RNA processing > RNA modification > tRNA maturation > A-to-I RNA editing > TAD2-TAD3 tRNA adenosine deaminase complex > component TAD2
Manihot esculenta, MapMan bin assignment (MapMan store resource 540)

Identifier: 16.2.4.10.2.1
Parent bin: RNA processing > RNA modification > tRNA maturation > A-to-I RNA editing > TAD2-TAD3 tRNA adenosine deaminase complex

Genes assigned to this bin (1):
- LOC110603220 (tRNA-specific adenosine deaminase TAD2)
